Organism: Nodosilinea sp. E11, genome GCF_032813545.1 (Cyanobacteriota); 7 of 8 orthologous groups of one pathway present.

- UbiE, Ubiquinone/menaquinone biosynthesis C-methylase UbiE/MenG (COG2226): RRF56_RS00080 (WP_317033380.1, 995 aa), RRF56_RS00510 (WP_317033458.1, 212 aa), RRF56_RS02895 (WP_317036129.1, 234 aa), RRF56_RS05095 (WP_317036549.1, 237 aa), RRF56_RS06750 (WP_317036872.1, 233 aa), RRF56_RS07635 (WP_317037041.1, 251 aa), RRF56_RS08480 (WP_317037204.1, 243 aa), RRF56_RS08500 (WP_317037208.1, 303 aa), RRF56_RS08965 (WP_317037294.1, 249 aa), RRF56_RS09155 (WP_317037331.1, 220 aa), RRF56_RS09845 (WP_317037467.1, 247 aa), RRF56_RS15340 (WP_317034041.1, 1914 aa), RRF56_RS18210 (WP_317034581.1, 261 aa), RRF56_RS20380 (WP_317034989.1, 492 aa), RRF56_RS20575 (WP_317035027.1, 352 aa), RRF56_RS22110 (WP_317035309.1, 286 aa), RRF56_RS23465 (WP_317035572.1, 204 aa), RRF56_RS23870 (WP_317035650.1, 263 aa), RRF56_RS24340 (WP_317035741.1, 329 aa), RRF56_RS24530 (WP_317035776.1, 289 aa), RRF56_RS24870 (WP_317035841.1, 260 aa), RRF56_RS25390 (WP_317035943.1, 319 aa)
- CypX, Cytochrome P450 (COG2124; EC 1.14.14.46): RRF56_RS21985 (WP_317035287.1, 467 aa)
  a C2-C8-saturated long-chain fatty acyl-[ACP] + 2 reduced [flavodoxin] + 3 O2 = 6-carboxyhexanoyl-[ACP] + a fatty aldehyde + 2 oxidized [flavodoxin] + 3 H2O + 3 H(+)
- BioF, 7-keto-8-aminopelargonate synthetase (COG0156; EC 2.3.1.47): RRF56_RS15925 (WP_317034157.1, 405 aa)
  6-carboxyhexanoyl-[ACP] + L-alanine + H(+) = (8S)-8-amino-7-oxononanoate + holo-[ACP] + CO2
- BioA, Adenosylmethionine-8-amino-7-oxononanoate aminotransferase (COG0161; EC 2.6.1.62): RRF56_RS09910 (WP_317037480.1, 430 aa)
  (8S)-8-amino-7-oxononanoate + S-adenosyl-L-methionine = S-adenosyl-4-methylsulfanyl-2-oxobutanoate + (7R,8S)-7,8-diammoniononanoate
- BioD, Dethiobiotin synthetase (COG0132; EC 6.3.3.3): RRF56_RS08155 (WP_317037142.1, 235 aa)
  (7R,8S)-7,8-diammoniononanoate + CO2 + ATP = (4R,5S)-dethiobiotin + ADP + phosphate + 3 H(+)
- BioB, Biotin synthase (COG0502; EC 2.8.1.6): RRF56_RS15485 (WP_317034070.1, 348 aa)
  (4R,5S)-dethiobiotin + (sulfur carrier)-SH + 2 reduced [2Fe-2S]-[ferredoxin] + 2 S-adenosyl-L-methionine = (sulfur carrier)-H + biotin + 2 5'-deoxyadenosine + 2 L-methionine + 2 oxidized [2Fe-2S]-[ferredoxin]
- BirA2, Biotin-protein ligase (COG0340; EC 6.3.4.15): RRF56_RS24325 (WP_317035738.1, 275 aa)
  biotin + L-lysyl-[protein] + ATP = N(6)-biotinyl-L-lysyl-[protein] + AMP + diphosphate + H(+)
Not found in this genome: BioW (COG1424)

Pathway or system: Biotin biosynthesis.
